MapMan bin: Protein biosynthesis > organelle machinery > plastidial ribosome > large ribosomal subunit proteome > component psRPL12
Species: Gossypium hirsutum
Database: MapMan bin assignment (PLAZA 5.0)
Identifier: 17.7.2.1.10
Parent bin: Protein biosynthesis > organelle machinery > plastidial ribosome > large ribosomal subunit proteome

Genes assigned to this bin (6):
- Gohir.A08G009500
- Gohir.A07G221400
- Gohir.D07G228100
- Gohir.D04G055700
- Gohir.D08G019600
- Gohir.A05G358400
